Organism: Sylvia atricapilla. Proteins placed by automatic annotation (unreviewed entries).

Member: 4-hydroxybenzoate polyprenyltransferase (EC 2.5.1.39). Genes: Ubiad1 (SYLATR_R02541, A0A7K7EUK4)
  menadiol + (2E,6E,10E)-geranylgeranyl diphosphate = menaquinol-4 + diphosphate [RHEA:74083]
  all-trans-decaprenyl diphosphate + 4-hydroxybenzoate = 4-hydroxy-3-(all-trans-decaprenyl)benzoate + diphosphate [RHEA:44564]

Pathway: menaquinone biosynthesis (quinol/quinone metabolism) in Sylvia atricapilla.
